NAD biosynthesis in Thermoleophilum album YS-3

Genome GCF_028867705.1 (Actinomycetota); 7 of 9 orthologous groups present.

- NadB, Aspartate oxidase (COG0029; EC 1.4.3.16): JDY09_RS06925 (WP_274716197.1, 511 aa)
  L-aspartate + O2 = iminosuccinate + H2O2
- NadA, Quinolinate synthase (COG0379; EC 2.5.1.72): JDY09_RS02675 (WP_274717462.1, 338 aa)
  iminosuccinate + dihydroxyacetone phosphate = quinolinate + phosphate + 2 H2O + H(+)
- NadC, Nicotinate-nucleotide pyrophosphorylase (COG0157; EC 2.4.2.19): JDY09_RS02655 (WP_274717458.1, 297 aa)
  nicotinate beta-D-ribonucleotide + CO2 + diphosphate = quinolinate + 5-phospho-alpha-D-ribose 1-diphosphate + 2 H(+)
- PncB, Nicotinate phosphoribosyltransferase (COG1488; EC 6.3.4.21): JDY09_RS09525 (WP_274716693.1, 366 aa)
  5-phospho-alpha-D-ribose 1-diphosphate + nicotinate + ATP + H2O = nicotinate beta-D-ribonucleotide + ADP + phosphate + diphosphate
- NadD, Nicotinate mononucleotide adenylyltransferase (COG1057; EC 2.7.7.18): JDY09_RS06215 (WP_274716061.1, 207 aa)
  nicotinate beta-D-ribonucleotide + ATP + H(+) = deamido-NAD(+) + diphosphate
- NadE, NAD+ synthase (COG0171; EC 6.3.1.5): JDY09_RS05005 (WP_274715831.1, 626 aa)
  deamido-NAD(+) + NH4(+) + ATP = AMP + diphosphate + NAD(+) + H(+)
- PncC, Nicotinamide mononucleotide deamidase (COG1546; EC 3.5.1.42): JDY09_RS05160 (WP_274715862.1, 429 aa)
  beta-nicotinamide D-ribonucleotide + H2O = nicotinate beta-D-ribonucleotide + NH4(+)
Not found in this genome: NadR (COG1056), NadR3 (COG3172)
